Pathway: Carbon fixation in photosynthetic organisms - Mycobacterium shottsii
KEGG pathway msho00710
Organism: Mycobacterium shottsii (Prokaryotes > Bacteria > Actinomycetota > Mycobacterium)
The steps and any description are KEGG's general ones. This genome's genes are matched to them by orthology.
Class: Metabolism > Energy metabolism

CAM (Crassulacean acid metabolism), dark (module M00168, complete in this genome)
1. Phosphoenolpyruvate + CO2 => Oxaloacetate. Orthophosphate + Oxaloacetate <=> H2O + Phosphoenolpyruvate + CO2 (R00345, EC 4.1.1.31). Catalysed by phosphoenolpyruvate carboxylase: ppc (MSHO_34900).
2. Oxaloacetate => (S)-Malate. (S)-Malate + NAD+ <=> Oxaloacetate + NADH + H+ (R00342, EC 1.1.1.37). Catalysed by malate dehydrogenase: mdh (MSHO_15840).

Reductive pentose phosphate cycle (Calvin cycle) (module M00165, partly present)
1. CO2 + D-Ribulose 1,5-bisphosphate => 3-Phospho-D-glycerate. Reaction R00024. No gene is listed for this step.
2. 3-Phospho-D-glycerate => 3-Phospho-D-glyceroyl phosphate. ATP + 3-Phospho-D-glycerate <=> ADP + 3-Phospho-D-glyceroyl phosphate (R01512, EC 2.7.2.3). Catalysed by phosphoglycerate kinase: pgk (MSHO_34830).
3. 3-Phospho-D-glyceroyl phosphate => D-Glyceraldehyde 3-phosphate. D-Glyceraldehyde 3-phosphate + Orthophosphate + NAD+ <=> 3-Phospho-D-glyceroyl phosphate + NADH + H+ (R01061, EC 1.2.1.12). Catalysed by glyceraldehyde 3-phosphate dehydrogenase (phosphorylating): gap (MSHO_34820).
4. D-Glyceraldehyde 3-phosphate <=> Glycerone phosphate (R01015, EC 5.3.1.1). Catalysed by triosephosphate isomerase (TIM): tpiA (MSHO_34840).
5. D-Glyceraldehyde 3-phosphate + Glycerone phosphate => D-Fructose 1,6-bisphosphate. D-Fructose 1,6-bisphosphate <=> Glycerone phosphate + D-Glyceraldehyde 3-phosphate (R01068, EC 4.1.2.13). Catalysed by fructose-bisphosphate aldolase, class II: fba (MSHO_23950).
6. D-Fructose 1,6-bisphosphate => D-Fructose 6-phosphate. D-Fructose 1,6-bisphosphate + H2O <=> D-Fructose 6-phosphate + Orthophosphate (R00762, EC 3.1.3.11). Catalysed by fructose-1,6-bisphosphatase II: glpX (MSHO_01380).
7. D-Fructose 6-phosphate + D-Glyceraldehyde 3-phosphate <=> D-Erythrose 4-phosphate + D-Xylulose 5-phosphate (R01067, EC 2.2.1.1). Catalysed by transketolase: tkt (MSHO_34970).
8. D-Erythrose 4-phosphate + Glycerone phosphate => Sedoheptulose 1,7-bisphosphate. Sedoheptulose 1,7-bisphosphate <=> Glycerone phosphate + D-Erythrose 4-phosphate (R01829, EC 4.1.2.13). Catalysed by fructose-bisphosphate aldolase, class II: fba.
9. From the product of step 7: D-Erythrose 4-phosphate + D-Fructose 6-phosphate => Sedoheptulose 7-phosphate + D-Glyceraldehyde 3-phosphate. Sedoheptulose 7-phosphate + D-Glyceraldehyde 3-phosphate <=> D-Erythrose 4-phosphate + D-Fructose 6-phosphate (R08575, EC 2.2.1.2). Catalysed by transaldolase: tal (MSHO_34960).
10. From the product of step 8: Sedoheptulose 1,7-bisphosphate => Sedoheptulose 7-phosphate. Reaction R01845. No gene is listed for this step.
11. Sedoheptulose 7-phosphate + D-Glyceraldehyde 3-phosphate <=> D-Ribose 5-phosphate + D-Xylulose 5-phosphate (R01641, EC 2.2.1.1). Catalysed by transketolase: tkt.
12. D-Ribose 5-phosphate <=> D-Ribulose 5-phosphate (R01056, EC 5.3.1.6). Catalysed by ribose 5-phosphate isomerase B: rpiB (MSHO_31110).
13. From the product of step 11: D-Xylulose 5-phosphate => D-Ribulose 5-phosphate. D-Ribulose 5-phosphate <=> D-Xylulose 5-phosphate (R01529, EC 5.1.3.1). Catalysed by ribulose-phosphate 3-epimerase: rpe (MSHO_34590).
14. D-Ribulose 5-phosphate => D-Ribulose 1,5-bisphosphate. Reaction R01523. No gene is listed for this step.

Further reactions
Pyruvate => Phosphoenolpyruvate. ATP + Pyruvate + Orthophosphate <=> AMP + Phosphoenolpyruvate + Diphosphate (R00206, EC 2.7.9.1). Catalysed by pyruvate, orthophosphate dikinase: ppdK (MSHO_17320).

Modules complete in this genome
CAM (Crassulacean acid metabolism), dark (M00168)
